Fatty acid biosynthesis in Neomesorhizobium albiziae

Class: Lipid metabolism. Proteins placed by automatic annotation (unreviewed entries).

Member: enoyl-[acyl-carrier-protein] reductase (NADH) (EC 1.3.1.9). Genes: SAMN04488498_102209 (A0A1I3WJL3), SAMN04488498_12087 (A0A1I4DWV8)
  a 2,3-saturated acyl-[ACP] + NAD(+) = a (2E)-enoyl-[ACP] + NADH + H(+) [RHEA:10240]
Member: beta-ketoacyl-[acyl-carrier-protein] synthase III (EC 2.3.1.180). Genes: fabH (SAMN04488498_10533, A0A1I3YM44)
  malonyl-[ACP] + acetyl-CoA + H(+) = 3-oxobutanoyl-[ACP] + CO2 + CoA [RHEA:12080]
Member: 3-hydroxyacyl-[acyl-carrier-protein] dehydratase (EC 4.2.1.59); trans-2-decenoyl-[acyl-carrier-protein] isomerase (EC 5.3.3.14). Genes: fabA (SAMN04488498_102207, A0A1I3WG03)
  a (3R)-hydroxyacyl-[ACP] = a (2E)-enoyl-[ACP] + H2O [RHEA:13097]
  (3R)-hydroxydecanoyl-[ACP] = (2E)-decenoyl-[ACP] + H2O [RHEA:41860]
  (2E)-decenoyl-[ACP] = (3Z)-decenoyl-[ACP] [RHEA:23568]
Member: 3-oxoacyl-[acyl-carrier-protein] reductase (EC 1.1.1.100). Genes: SAMN04488498_11776 (A0A1I4DG60), SAMN04488498_1485 (A0A1I4FI71)
  a (3R)-hydroxyacyl-[ACP] + NADP(+) = a 3-oxoacyl-[ACP] + NADPH + H(+) [RHEA:17397]
Member: beta-ketoacyl-[acyl-carrier-protein] synthase I (EC 2.3.1.41); beta-ketoacyl-[acyl-carrier-protein] synthase II (EC 2.3.1.179). Genes: SAMN04488498_11774 (A0A1I4DGU6)
  a fatty acyl-[ACP] + malonyl-[ACP] + H(+) = a 3-oxoacyl-[ACP] + holo-[ACP] + CO2 [RHEA:22836]
  (9Z)-hexadecenoyl-[ACP] + malonyl-[ACP] + H(+) = 3-oxo-(11Z)-octadecenoyl-[ACP] + holo-[ACP] + CO2 [RHEA:55040]
Other members. Genes: acpP (SAMN04488498_11775, A0A1I4DJJ7), SAMN04488498_13220 (A0A1I4EYM9)
